# Mismatch repair - Petroclostridium sp. X23
KEGG pathway petr03430
Organism: Petroclostridium sp. X23 (Prokaryotes > Bacteria > Clostridia > Petroclostridium)
The steps and any description are KEGG's general ones. This genome's genes are matched to them by orthology.
Class: Genetic Information Processing > Replication and repair

Genes
- mutS (QKW49_01985): DNA mismatch repair protein MutS [K03555]
- QKW49_15450: hypothetical protein [K07456]
- QKW49_25280: endonuclease MutS2 [K07456]
- mutL (QKW49_01980): DNA mismatch repair endonuclease MutL [K03572]
- helD (QKW49_09685): RNA polymerase recycling motor HelD [K03657; EC 5.6.2.4]
- QKW49_11450: ATP-dependent helicase [K03657; EC 5.6.2.4]
- pcrA (QKW49_12090): DNA helicase PcrA [K03657; EC 5.6.2.4]
- QKW49_19045: AAA family ATPase [K03657; EC 5.6.2.4]
- xseA (QKW49_02425): exodeoxyribonuclease VII large subunit [K03601; EC 3.1.11.6]
- QKW49_02420: exodeoxyribonuclease VII small subunit [K03602; EC 3.1.11.6]
- recJ (QKW49_25300): single-stranded-DNA-specific exonuclease RecJ [K07462; EC 3.1.-.-]
- ssb (QKW49_17165): single-stranded DNA-binding protein [K03111]
- ssb (QKW49_25660): single-stranded DNA-binding protein [K03111]
- QKW49_07055: DNA polymerase III subunit alpha [K02337; EC 2.7.7.7]
- QKW49_24820: PolC-type DNA polymerase III [K03763; EC 2.7.7.7]
- dnaN (QKW49_15550): DNA polymerase III subunit beta [K02338; EC 2.7.7.7]
- dnaX (QKW49_14810): DNA polymerase III subunit gamma/tau [K02343; EC 2.7.7.7]
- holA (QKW49_06845): DNA polymerase III subunit delta [K02340; EC 2.7.7.7]
- holB (QKW49_14610): DNA polymerase III subunit delta' [K02341; EC 2.7.7.7]
- ligA (QKW49_00365): NAD-dependent DNA ligase LigA [K01972; EC 6.5.1.2]
- QKW49_21090: DNA adenine methylase [K06223; EC 2.1.1.72]
